Pathway: Pathways of neurodegeneration - multiple diseases - Rousettus aegyptiacus (Egyptian rousette) (part 2 of 2)
KEGG pathway ray05022
Organism: Rousettus aegyptiacus (Egyptian rousette) (Eukaryotes > Animals > Mammals > Chiroptera)
Derived from the reference map by orthology, which does not show that the pathway is active here.

Genes
- NDUFA1 (118607707): NADH dehydrogenase [ubiquinone] 1 alpha subcomplex subunit 1 [K03945]
- NDUFA2 (107521562): NADH dehydrogenase [ubiquinone] 1 alpha subcomplex subunit 2 [K03946]
- NDUFA3 (107503054): NADH dehydrogenase [ubiquinone] 1 alpha subcomplex subunit 3 [K03947]
- 107500340: NADH dehydrogenase (ubiquinone) 1 alpha subcomplex subunit 4 [K03948]
- COXFA4L2 (107501488): NADH dehydrogenase [ubiquinone] 1 alpha subcomplex subunit 4-like 2 [K03948]
- COXFA4 (107518757): cytochrome c oxidase subunit NDUFA4 [K03948]
- NDUFA5 (107500215): NADH dehydrogenase [ubiquinone] 1 alpha subcomplex subunit 5 [K03949]
- NDUFA6 (107505569): NADH dehydrogenase [ubiquinone] 1 alpha subcomplex subunit 6 [K03950]
- NDUFA7 (107519918): NADH dehydrogenase [ubiquinone] 1 alpha subcomplex subunit 7 isoform X1 [K03951]
- NDUFA8 (107516331): NADH dehydrogenase [ubiquinone] 1 alpha subcomplex subunit 8 [K03952]
- NDUFA9 (107513442): NADH dehydrogenase [ubiquinone] 1 alpha subcomplex subunit 9, mitochondrial [K03953]
- NDUFA10 (107510586): NADH dehydrogenase [ubiquinone] 1 alpha subcomplex subunit 10, mitochondrial isoform X2 [K03954]
- NDUFAB1 (107516106): acyl carrier protein, mitochondrial [K03955]
- NDUFA11 (107510995): NADH dehydrogenase [ubiquinone] 1 alpha subcomplex subunit 11 [K03956]
- NDUFB1 (107511238): LOW QUALITY PROTEIN: NADH dehydrogenase [ubiquinone] 1 beta subcomplex subunit 1 [K03957]
- NDUFB2 (107504059): NADH dehydrogenase [ubiquinone] 1 beta subcomplex subunit 2, mitochondrial [K03958]
- NDUFB3 (107503161): NADH dehydrogenase [ubiquinone] 1 beta subcomplex subunit 3 isoform X1 [K03959]
- NDUFB4 (107517762): NADH dehydrogenase [ubiquinone] 1 beta subcomplex subunit 4 [K03960]
- NDUFB5 (107501648): NADH dehydrogenase [ubiquinone] 1 beta subcomplex subunit 5, mitochondrial isoform X1 [K03961]
- NDUFB6 (107502802): NADH dehydrogenase [ubiquinone] 1 beta subcomplex subunit 6 [K03962]
- NDUFB7 (107519420): NADH dehydrogenase [ubiquinone] 1 beta subcomplex subunit 7 [K03963]
- NDUFB8 (107499769): NADH dehydrogenase [ubiquinone] 1 beta subcomplex subunit 8, mitochondrial [K03964]
- NDUFB9 (107521586): NADH dehydrogenase [ubiquinone] 1 beta subcomplex subunit 9 isoform X1 [K03965]
- NDUFB10 (107506067): NADH dehydrogenase [ubiquinone] 1 beta subcomplex subunit 10 [K03966]
- NDUFC1 (107515342): NADH dehydrogenase [ubiquinone] 1 subunit C1, mitochondrial [K03967]
- NDUFC2 (107519203): NADH dehydrogenase [ubiquinone] 1 subunit C2 [K03968]
- CHRM1 (107501614): muscarinic acetylcholine receptor M1 [K04129]
- CHRM3 (107502405): muscarinic acetylcholine receptor M3 [K04131]
- CHRM5 (107518787): muscarinic acetylcholine receptor M5 [K04133]
- GPR37 (107500221): prosaposin receptor GPR37 [K04243]
- PPP3CC (107509227): serine/threonine-protein phosphatase 2B catalytic subunit gamma isoform isoform X1 [K04348; EC 3.1.3.16]
- PPP3CB (107516843): serine/threonine-protein phosphatase 2B catalytic subunit beta isoform isoform X1 [K04348; EC 3.1.3.16]
- PPP3CA (107517885): serine/threonine-protein phosphatase 2B catalytic subunit alpha isoform isoform X3 [K04348; EC 3.1.3.16]
- BDNF (107512170): LOW QUALITY PROTEIN: brain-derived neurotrophic factor [K04355]
- BRAF (107504052): serine/threonine-protein kinase B-raf isoform X2 [K04365; EC 2.7.11.1]
- RAF1 (107519729): RAF proto-oncogene serine/threonine-protein kinase isoform X1 [K04366; EC 2.7.11.1]
- MAP2K1 (107508942): dual specificity mitogen-activated protein kinase kinase 1 isoform X1 [K04368; EC 2.7.12.2]
- MAP2K2 (107510634): dual specificity mitogen-activated protein kinase kinase 2 isoform X1 [K04369; EC 2.7.12.2]
- MAPK1 (107497830): mitogen-activated protein kinase 1 [K04371; EC 2.7.11.24]
- MAPK3 (107515836): mitogen-activated protein kinase 3 isoform X1 [K04371; EC 2.7.11.24]
- ATF4 (107500816): cyclic AMP-dependent transcription factor ATF-4 [K04374]
- MAPT (107508176): microtubule-associated protein tau isoform X1 [K04380]
- IL1A (107514909): interleukin-1 alpha [K04383]
- AXIN2 (107510301): axin-2 isoform X1 [K04385]
- FASLG (107512052): tumor necrosis factor ligand superfamily member 6 [K04389]
- FAS (107502212): tumor necrosis factor receptor superfamily member 6 isoform X1 [K04390]
- RAC1 (107515925): ras-related C3 botulinum toxin substrate 1 isoform X2 [K04392]
- CASP7 (107511708): caspase-7 isoform X1 [K04397; EC 3.4.22.60]
- CASP8 (107503155): caspase-8 isoform X1 [K04398; EC 3.4.22.61]
- CASP9 (107501830): caspase-9 [K04399; EC 3.4.22.62]
- MAP3K10 (107521797): LOW QUALITY PROTEIN: mitogen-activated protein kinase kinase kinase 10 [K04418; EC 2.7.11.25]
- MAP3K5 (107521291): mitogen-activated protein kinase kinase kinase 5 isoform X1 [K04426; EC 2.7.11.25]
- MAP2K7 (107519926): dual specificity mitogen-activated protein kinase kinase 7 isoform X1 [K04431; EC 2.7.12.2]
- MAP2K3 (107506757): dual specificity mitogen-activated protein kinase kinase 3 [K04432; EC 2.7.12.2]
- MAP2K6 (107510279): dual specificity mitogen-activated protein kinase kinase 6 isoform X1 [K04433; EC 2.7.12.2]
- MAPK8 (107509910): mitogen-activated protein kinase 8 isoform X1 [K04440; EC 2.7.11.24]
- MAPK9 (107512328): mitogen-activated protein kinase 9 isoform X1 [K04440; EC 2.7.11.24]
- MAPK10 (107515392): mitogen-activated protein kinase 10 isoform X1 [K04440; EC 2.7.11.24]
- MAPK14 (107497883): mitogen-activated protein kinase 14 isoform X1 [K04441; EC 2.7.11.24]
- MAPK13 (107497895): mitogen-activated protein kinase 13 [K04441; EC 2.7.11.24]
- MAPK12 (107500264): mitogen-activated protein kinase 12 isoform X1 [K04441; EC 2.7.11.24]
- MAPK11 (107500274): mitogen-activated protein kinase 11 isoform X4 [K04441; EC 2.7.11.24]
- DDIT3 (107501502): DNA damage-inducible transcript 3 protein [K04452]
- PSEN1 (107505017): presenilin-1 [K04505; EC 3.4.23.-]
- CAMK2A (107497167): calcium/calmodulin-dependent protein kinase type II subunit alpha isoform X1 [K04515; EC 2.7.11.17]
- CAMK2G (107498266): calcium/calmodulin-dependent protein kinase type II subunit gamma isoform X1 [K04515; EC 2.7.11.17]
- CAMK2D (107510894): calcium/calmodulin-dependent protein kinase type II subunit delta isoform X1 [K04515; EC 2.7.11.17]
- CAMK2B (107512385): calcium/calmodulin-dependent protein kinase type II subunit beta isoform X1 [K04515; EC 2.7.11.17]
- IL1B (107514900): interleukin-1 beta isoform X1 [K04519]
- APP (107498323): amyloid beta A4 protein [K04520]
- PSEN2 (107517103): presenilin-2 isoform X2 [K04522; EC 3.4.23.-]
- SNCA (107518942): alpha-synuclein [K04528]
- HTT (107517979): huntingtin isoform X1 [K04533]
- UBE2L3 (107497851): ubiquitin-conjugating enzyme E2 L3 isoform X1 [K04552; EC 2.3.2.23]
- UBE2L6 (107518415): ubiquitin/ISG15-conjugating enzyme E2 L6 [K04553; EC 2.3.2.23]
- UBE2J2 (107510708): ubiquitin-conjugating enzyme E2 J2 [K04554; EC 2.3.2.23]
- UBE2G2 (107510209): ubiquitin-conjugating enzyme E2 G2 isoform X1 [K04555; EC 2.3.2.23]
- PRKN (107501685): E3 ubiquitin-protein ligase parkin isoform X1 [K04556; EC 2.3.2.31]
- SEPTIN5 (107521865): septin-5 isoform X1 [K04557]
- SNCAIP (107511144): synphilin-1 isoform X1 [K04558]
- HIP1 (107511806): huntingtin interacting protein 1 [K04559]
- STX1A (107511813): syntaxin-1A [K04560]
- SOD1 (107519576): superoxide dismutase [Cu-Zn] [K04565; EC 1.15.1.1]
- CCS (107513863): copper chaperone for superoxide dismutase [K04569]
- BCL2L1 (107512887): bcl-2-like protein 1 isoform X1 [K04570]
- NEFL (107512531): neurofilament light polypeptide [K04572]
- NEFM (107512532): neurofilament medium polypeptide [K04573]
- NEFH (107520482): LOW QUALITY PROTEIN: neurofilament heavy polypeptide [K04574]
- ALS2 (107503166): alsin isoform X1 [K04575]
- GRM1 (107518526): metabotropic glutamate receptor 1 isoform X1 [K04603]
- GRM5 (107514938): metabotropic glutamate receptor 5 isoform X1 [K04604]
- GNAQ (107517194): guanine nucleotide-binding protein G(q) subunit alpha [K04634]
- IFT57 (107519619): intraflagellar transport protein 57 [K04638]
- DCTN1 (107502898): dynactin subunit 1 isoform X1 [K04648]
- BID (107500447): BH3-interacting domain death agonist isoform X1 [K04726]
- RELA (107497522): transcription factor p65 [K04735]
- 107504291: caspase 12 [K04741; EC 3.4.22.-]
- CHRNA7 (107515755): neuronal acetylcholine receptor subunit alpha-7 isoform X1 [K04809]
- CACNA1B (107505355): voltage-dependent N-type calcium channel subunit alpha-1B isoform X4 [K04849]
- CACNA1C (107500540): voltage-dependent L-type calcium channel subunit alpha-1C isoform X1 [K04850]
- CACNA1D (107516535): voltage-dependent L-type calcium channel subunit alpha-1D isoform X12 [K04851]
- CACNA1F (107514999): voltage-dependent L-type calcium channel subunit alpha-1F isoform X1 [K04853]
- CACNA1S (107513628): voltage-dependent L-type calcium channel subunit alpha-1S [K04857]
- ITPR1 (107504134): inositol 1,4,5-trisphosphate receptor type 1 isoform X1 [K04958]
- ITPR2 (107497427): inositol 1,4,5-trisphosphate receptor type 2 isoform X1 [K04959]
- ITPR3 (107511965): inositol 1,4,5-trisphosphate receptor type 3 isoform X1 [K04960]
- RYR1 (107520956): ryanodine receptor 1 isoform X2 [K04961]
- RYR2 (107520024): ryanodine receptor 2 isoform X1 [K04962]
- RYR3 (107518789): ryanodine receptor 3 [K04963]
- TRPC3 (107521156): LOW QUALITY PROTEIN: short transient receptor potential channel 3 [K04966]
- SLC6A3 (107499955): sodium-dependent dopamine transporter [K05036]
- TNFRSF1B (107513133): tumor necrosis factor receptor superfamily member 1B [K05141]
- GRIA1 (107521882): glutamate receptor 1 isoform X2 [K05197]
- GRIA2 (107507556): glutamate receptor 2 isoform X1 [K05198]
- GRIA3 (107505766): glutamate receptor 3 isoform X3 [K05199]
- GRIA4 (107518223): glutamate receptor 4 isoform X1 [K05200]
- GRIN1 (107503090): glutamate receptor ionotropic, NMDA 1 isoform X1 [K05208]
- GRIN2A (107514651): glutamate receptor ionotropic, NMDA 2A isoform X1 [K05209]
- GRIN2B (107508606): glutamate receptor ionotropic, NMDA 2B [K05210]
- GRIN2C (107503801): glutamate receptor ionotropic, NMDA 2C isoform X1 [K05211]
- GRIN2D (107498864): glutamate receptor ionotropic, NMDA 2D [K05212]
- IL6 (107518120): interleukin-6 isoform X2 [K05405]
- TBK1 (107508222): serine/threonine-protein kinase TBK1 isoform X1 [K05410; EC 2.7.11.10]
- CSF1 (107516132): macrophage colony-stimulating factor 1 isoform X1 [K05453]
- UCHL1 (107518760): ubiquitin carboxyl-terminal hydrolase isozyme L1 [K05611; EC 3.4.19.12]
- PRNP (107505150): major prion protein [K05634]
- PARK7 (107517703): protein deglycase DJ-1 [K05687; EC 3.5.1.124]
- PINK1 (107513041): serine/threonine-protein kinase PINK1, mitochondrial [K05688; EC 2.7.11.1]
- ATP2A3 (107507669): sarcoplasmic/endoplasmic reticulum calcium ATPase 3 isoform X1 [K05853; EC 7.2.2.10]
- ATP2A2 (107513235): sarcoplasmic/endoplasmic reticulum calcium ATPase 2 isoform X2 [K05853; EC 7.2.2.10]
- ATP2A1 (107515804): sarcoplasmic/endoplasmic reticulum calcium ATPase 1 isoform X2 [K05853; EC 7.2.2.10]
- PLCB3 (107497081): 1-phosphatidylinositol 4,5-bisphosphate phosphodiesterase beta-3 [K05858; EC 3.1.4.11]
- PLCB1 (107506114): 1-phosphatidylinositol 4,5-bisphosphate phosphodiesterase beta-1 isoform X1 [K05858; EC 3.1.4.11]
- PLCB2 (107514464): 1-phosphatidylinositol 4,5-bisphosphate phosphodiesterase beta-2 isoform X1 [K05858; EC 3.1.4.11]
- PLCB4 (107519930): 1-phosphatidylinositol 4,5-bisphosphate phosphodiesterase beta-4 isoform X1 [K05858; EC 3.1.4.11]
- VDAC1 (107506795): voltage-dependent anion-selective channel protein 1 [K05862]
- 107498648: ADP/ATP translocase 3-like [K05863]
- SLC25A5 (107506524): ADP/ATP translocase 2 [K05863]
- SLC25A4 (107510449): ADP/ATP translocase 1 [K05863]
- SLC25A31 (107512501): ADP/ATP translocase 4 [K05863]
- SLC25A6 (107512547): ADP/ATP translocase 3 [K05863]
- PPID (107507561): peptidyl-prolyl cis-trans isomerase D [K05864; EC 5.2.1.8]
- 107507537: mitofusin-2-like [K06030; EC 3.6.5.-]
- MFN2 (107513128): mitofusin-2 [K06030; EC 3.6.5.-]
- PPP3R2 (107499586): calcineurin subunit B type 2 [K06268]
- PPP3R1 (107506933): calcineurin subunit B type 1 [K06268]
- ADRM1 (107503669): proteasomal ubiquitin receptor ADRM1 [K06691]
- PSMD9 (107515236): 26S proteasome non-ATPase regulatory subunit 9 isoform X1 [K06693]
- MTOR (107513109): serine/threonine-protein kinase mTOR isoform X2 [K07203; EC 2.7.11.1]
- 107497847: LOW QUALITY PROTEIN: tubulin alpha-3 chain-like [K07374]
- 107497857: tubulin alpha-3 chain-like [K07374]
- TUBA8 (107500328): tubulin alpha-8 chain isoform X1 [K07374]
- 107514241: tubulin alpha-1B chain [K07374]
- 107514242: tubulin alpha-1A chain isoform X1 [K07374]
- 107514243: tubulin alpha-1C chain [K07374]
- 107516732: tubulin alpha-4A chain isoform X1 [K07374]
- 107516782: tubulin alpha-1B chain-like [K07374]
- TUBB6 (107497724): tubulin beta-6 chain isoform X2 [K07375]
- TUBB (107498082): tubulin beta chain [K07375]
- TUBB1 (107500090): tubulin beta-1 chain [K07375]
- 107502098: tubulin beta-3 chain [K07375]
- TUBB4B (107503105): tubulin beta-4B chain [K07375]
- TUBB4A (107511148): tubulin beta-4A chain [K07375]
- TUBB2A (107521721): tubulin beta-2A chain [K07375]
- TUBB2B (107521722): tubulin beta-2B chain [K07375]
- PRPH (107514244): peripherin [K07607]
- KRAS (107497434): GTPase KRas isoform X1 [K07827]
- NRAS (107499847): LOW QUALITY PROTEIN: GTPase NRas [K07828]
- RAB1A (107518312): ras-related protein Rab-1A [K07874]
- RAB5A (107497819): ras-related protein Rab-5A [K07887]
- RAB8A (107517240): ras-related protein Rab-8A [K07901]
- RAB39B (107504341): ras-related protein Rab-39B [K07925]
- NOX1 (107503353): NADPH oxidase 1 [K08008]
- ULK2 (107511063): serine/threonine-protein kinase ULK2 isoform X1 [K08269; EC 2.7.11.1]
- ATG13 (107511859): autophagy-related protein 13 isoform X1 [K08331]
- PIK3R4 (107508463): phosphoinositide 3-kinase regulatory subunit 4 isoform X1 [K08333; EC 2.7.11.1]
- BECN2 (107497279): beclin-2 [K08334]
- BECN1 (107513845): beclin-1 [K08334]
- HTRA2 (107502930): serine protease HTRA2, mitochondrial [K08669; EC 3.4.21.108]
- HSD17B10 (107506614): 3-hydroxyacyl-CoA dehydrogenase type-2 [K08683; EC 1.1.1.35, 1.1.1.178]
- 107504184: cytochrome c [K08738]
- 107518128: cytochrome c [K08738]
- UBC (107502549): LOW QUALITY PROTEIN: polyubiquitin-C [K08770]
- UBB (107511054): polyubiquitin-B isoform X2 [K08770]
- LRRK2 (107514208): leucine-rich repeat serine/threonine-protein kinase 2 isoform X1 [K08844; EC 2.7.11.1]
- ARAF (107509353): serine/threonine-protein kinase A-Raf isoform X1 [K08845; EC 2.7.11.1]
- ERN1 (107502023): serine/threonine-protein kinase/endoribonuclease IRE1 isoform X1 [K08852; EC 2.7.11.1, 3.1.26.-]
- EIF2AK3 (107512376): eukaryotic translation initiation factor 2-alpha kinase 3 isoform X1 [K08860; EC 2.7.11.1]
- CSNK1A1 (107513552): casein kinase I isoform X1 [K08957; EC 2.7.11.1]
- 107519258: casein kinase I isoform epsilon isoform X1 [K08960; EC 2.7.11.1]
- XBP1 (107520486): LOW QUALITY PROTEIN: X-box-binding protein 1 [K09027]
- ATF6 (107502472): cyclic AMP-dependent transcription factor ATF-6 alpha [K09054]
- TRAP1 (107521666): heat shock protein 75 kDa, mitochondrial [K09488]
- HSPA5 (107506635): endoplasmic reticulum chaperone BiP [K09490; EC 5.6.1.10]
- PPIF (107520810): peptidyl-prolyl cis-trans isomerase F, mitochondrial [K09565; EC 5.2.1.8]
- KIF5A (107501516): kinesin heavy chain isoform X1 [K10396; EC 5.6.1.3]
- KIF5C (107513931): kinesin heavy chain [K10396; EC 5.6.1.3]
- KIF5B (107518439): kinesin-1 heavy chain [K10396; EC 5.6.1.3]
- KLC2 (107497533): kinesin light chain 2 [K10407]
- KLC1 (107498378): kinesin light chain 1 isoform X1 [K10407]
- KLC4 (107501964): kinesin light chain 4 isoform X1 [K10407]
- KLC3 (107513627): kinesin light chain 3 [K10407]
- DNAH1 (107498566): dynein heavy chain 1, axonemal isoform X1 [K10408]
- DNAH12 (107503393): dynein heavy chain 12, axonemal isoform X1 [K10408]
- DNAH10 (107504601): LOW QUALITY PROTEIN: dynein heavy chain 10, axonemal [K10408]
- DNAH6 (107506355): LOW QUALITY PROTEIN: dynein heavy chain 6, axonemal [K10408]
- DNAH7 (107508404): LOW QUALITY PROTEIN: dynein heavy chain 7, axonemal [K10408]
- DNAH17 (107510065): LOW QUALITY PROTEIN: dynein heavy chain 17, axonemal [K10408]
- DNAH5 (107514440): LOW QUALITY PROTEIN: dynein heavy chain 5, axonemal [K10408]
- 107515470: dynein heavy chain 8, axonemal isoform X1 [K10408]
- DNAH2 (107515685): dynein heavy chain 2, axonemal isoform X1 [K10408]
- DNAH8 (107515695): LOW QUALITY PROTEIN: dynein heavy chain 8, axonemal-like [K10408]
- DNAH3 (107516076): dynein heavy chain 3, axonemal [K10408]
- DNAH9 (107517402): dynein heavy chain 9, axonemal isoform X1 [K10408]
- DNAH11 (107518131): dynein heavy chain 11, axonemal isoform X1 [K10408]
- DNAH14 (107521068): LOW QUALITY PROTEIN: dynein heavy chain 14, axonemal [K10408]
- DNAI1 (107502815): dynein intermediate chain 1, axonemal [K10409]
- DNALI1 (107517072): LOW QUALITY PROTEIN: axonemal dynein light intermediate polypeptide 1 [K10410]
- DNAL1 (107505020): dynein light chain 1, axonemal [K10411]
- DNAL4 (107519300): dynein light chain 4, axonemal isoform X1 [K10412]
- DCTN2 (107501501): dynactin subunit 2 isoform X1 [K10424]
- DCTN3 (107502859): dynactin subunit 3 [K10425]
- DCTN4 (107497166): dynactin subunit 4 isoform X1 [K10426]
- DCTN5 (107516090): dynactin subunit 5 [K10427]
- DCTN6 (107505788): dynactin subunit 6 [K10428]
- MAP1LC3A (107500801): microtubule-associated proteins 1A/1B light chain 3A [K10435]
- MAP1LC3B (107502341): microtubule-associated proteins 1A/1B light chain 3B [K10435]
- 107507227: LOW QUALITY PROTEIN: microtubule-associated proteins 1A/1B light chain 3C-like [K10435]
- UBE2G1 (107507665): ubiquitin-conjugating enzyme E2 G1 [K10575; EC 2.3.2.23]
- UBE2J1 (107508661): ubiquitin-conjugating enzyme E2 J1 [K10578; EC 2.3.2.23]
- UBA7 (107513363): ubiquitin-like modifier-activating enzyme 7 isoform X1 [K10698; EC 6.2.1.45]
- VAPB (107500046): vesicle-associated membrane protein-associated protein B/C [K10707]
- SEM1 (107504477): 26S proteasome complex subunit SEM1 [K10881]
- DNAI2 (107510260): LOW QUALITY PROTEIN: dynein intermediate chain 2, axonemal [K11143]
- NDUFB11 (107501551): NADH dehydrogenase [ubiquinone] 1 beta subcomplex subunit 11, mitochondrial [K11351]
- NDUFA12 (107519774): NADH dehydrogenase [ubiquinone] 1 alpha subcomplex subunit 12 [K11352]
- NDUFA13 (107503701): NADH dehydrogenase [ubiquinone] 1 alpha subcomplex subunit 13 [K11353]
- TOMM40L (107504679): mitochondrial import receptor subunit TOM40B [K11518]
- TOMM40 (107513476): mitochondrial import receptor subunit TOM40 homolog [K11518]
- DERL1 (107503228): derlin-1 [K11519]
- CDK5R1 (107514644): cyclin-dependent kinase 5 activator 1 [K11716]
- DLG4 (107509512): disks large homolog 4 isoform X1 [K11828]
- ATXN3 (107511236): ataxin-3 isoform X1 [K11863; EC 3.4.22.-]
- PTGS2 (107521616): prostaglandin G/H synthase 2 [K11987; EC 1.14.99.1]
- CHMP2B (107511461): charged multivesicular body protein 2b [K12192]
- TANK (107499880): TRAF family member-associated NF-kappa-B activator isoform X1 [K12650]
- FUS (107503992): RNA-binding protein FUS isoform X1 [K13098]
- NOS1 (107513162): nitric oxide synthase, brain [K13240; EC 1.14.13.39]
- NOS2 (107497410): nitric oxide synthase, inducible isoform X1 [K13241; EC 1.14.13.39]
- VCP (107502827): LOW QUALITY PROTEIN: transitional endoplasmic reticulum ATPase [K13525]
- BAK1 (107511968): bcl-2 homologous antagonist/killer [K14021]
- SQSTM1 (107512321): sequestosome-1 isoform X1 [K14381]
- 107509488: voltage-dependent anion channel protein 2 [K15040]
- VDAC2 (107518519): voltage-dependent anion-selective channel protein 2 [K15040]
- VDAC3 (107501347): voltage-dependent anion-selective channel protein 3 isoform X1 [K15041]
- PDYN (107499698): proenkephalin-B [K15840]
- ACTR1B (107509969): beta-centractin isoform X1 [K16575]
- ACTR1A (107515575): alpha-centractin [K16575]
- ACTR10 (107502129): actin-related protein 10 isoform X1 [K16576]
- RB1CC1 (107502095): RB1-inducible coiled-coil protein 1 isoform X1 [K17589]
- ZFYVE1 (107505007): zinc finger FYVE domain-containing protein 1 [K17603]
- ATG14 (107510917): beclin 1-associated autophagy-related key regulator [K17889]
- ATG2A (107517101): autophagy-related protein 2 homolog A isoform X1 [K17906]
- ATG2B (107518323): autophagy-related protein 2 homolog B isoform X1 [K17906]
- WIPI2 (107505308): WD repeat domain phosphoinositide-interacting protein 2 isoform X3 [K17908]
- WIPI1 (107510293): WD repeat domain phosphoinositide-interacting protein 1 isoform X1 [K17908]
- AMBRA1 (107511862): activating molecule in BECN1-regulated autophagy protein 1 isoform X1 [K17985]
- SPG11 (107505834): spatacsin isoform X1 [K19026]
- PRKCB (107516091): protein kinase C beta type isoform X1 [K19662; EC 2.7.11.13]
- PRKCG (107503061): protein kinase C gamma type isoform X2 [K19663; EC 2.7.11.13]
- AGER (107498452): receptor for advanced glycosylation end products [K19722]
- ATG101 (107509824): autophagy-related protein 101 isoform X1 [K19730]
- OPTN (107504847): optineurin isoform X1 [K19946]
- SIGMAR1 (107502870): sigma non-opioid intracellular receptor 1 isoform X1 [K20719]
- MCU (107516793): calcium uniporter protein, mitochondrial [K20858]
- NRBF2 (107517970): nuclear receptor-binding factor 2 isoform X1 [K21246]
- MFN1 (107518226): mitofusin-1 [K21356; EC 3.6.5.-]
- ULK1 (107511543): serine/threonine-protein kinase ULK1 isoform X1 [K21357; EC 2.7.11.1]
- CYBB (107503927): NADPH oxidase 2 [K21421; EC 1.-.-.-]
- NOX4 (107514942): NADPH oxidase 4 [K21423; EC 1.6.3.-]
- 107505358: polyphosphoinositide phosphatase-like [K22913; EC 3.1.3.-]
- FIG4 (107519380): polyphosphoinositide phosphatase [K22913; EC 3.1.3.-]
- TARDBP (107513107): TAR DNA-binding protein 43 [K23600]
- C9orf72 (107516484): guanine nucleotide exchange C9orf72 homolog [K23609]
- WDR41 (107501525): WD repeat-containing protein 41 isoform X2 [K23610]
- SMCR8 (107511080): guanine nucleotide exchange protein SMCR8 isoform X1 [K23611]
- ATXN1 (107497673): ataxin-1 [K23616]
- ATXN1L (107520546): ataxin-1-like [K23616]
- ATXN2 (107513252): ataxin-2 isoform X1 [K23625]
- ATXN2L (107515800): ataxin-2-like protein isoform X1 [K23625]
- SPTBN2 (107503879): spectrin beta, non-erythrocytic 2 [K23932]
